Vibrio parahaemolyticus MAVP-Q
==============================

Carbohydrate-active enzymes of this genome, by CAZy family (locus or protein name [GenBank protein]).
Taxonomy ID: 670
Lineage: cellular organisms; Bacteria; Pseudomonadati; Pseudomonadota; Gammaproteobacteria; Vibrionales; Vibrionaceae; Vibrio; Vibrio harveyi group
Glycoside Hydrolases (GH) in 62 proteins; GlycosylTransferases (GT) in 45 proteins; Polysaccharide Lyases (PL) in 3 proteins; Carbohydrate Esterases (CE) in 6 proteins; Auxiliary Activitys (AA) in 2 proteins; Carbohydrate-Binding Modules (CBM) in 21 proteins

GH1
  BGM07_000915 [ASO13001.1]
GH2
  AB831_03595 (EbgA) [ANQ55296.1]
  BGM07_001865 [ASO13180.1]
GH3
  AB831_13150 [ANQ57055.1]
  BGM07_022760 [ASO16996.1]
GH4
  AB831_02320 [ANQ55084.1]
  BGM07_008430 [ASO14400.1]
GH8
  AB831_11765 [ANQ56817.1]
GH9
  AB831_03185 [ANQ55222.1]
GH13
  AB831_00080 [ANQ54722.1]
  AB831_12325 [ANQ56904.1]
  BGM07_008185 [ASO14354.1]
  BGM07_007950 [ASO14512.1]
  BGM07_008070 [ASO14331.1]
  BGM07_006200 [ASO13992.1]
  BGM07_004860 [ASO13744.1]
GH18
  BGM07_002645 [ASO13328.1]
GH18+CBM5
  BGM07_000260 [ASO12883.1]
GH19
  BGM07_018445 [ASO16201.1]
GH19+CBM5
  AB831_12765 [ANQ56987.1]
GH20
  AB831_12005 [ANQ56864.1]
  AB831_03175 [ANQ55220.1]
GH23
  AB831_12550 [ANQ56948.1]
  AB831_13090 [ANQ57044.1]
  AB831_02450 [ANQ55090.1]
  AB831_13115 [ANQ57048.1]
  BGM07_001370 [ASO13083.1]
  BGM07_022115 [ASO16880.1]
  BGM07_011340 [ASO14921.1]
GH23+CBM50+CBM50+CBM50
  AB831_04120 [ANQ55396.1]
GH36
  AB831_10045 [ANQ56494.1]
GH63
  BGM07_000495 [ASO12926.1]
GH73
  AB831_11875 [ANQ56839.1]
  BGM07_021425 [ASO16766.1]
GH77
  BGM07_008085 [ASO14334.1]
GH92
  BGM07_001575 [ASO13123.1]
  BGM07_001555 [ASO13119.1]
  BGM07_001565 [ASO13121.1]
  BGM07_001560 [ASO13120.1]
  BGM07_001570 [ASO13122.1]
GH94
  AB831_03170 [ANQ55219.1]
  BGM07_012075 [ASO15052.1]
GH102
  AB831_03765 [ANQ55328.1]
  BGM07_012690 [ASO15163.1]
GH103
  AB831_11440 [ANQ56752.1]
  BGM07_020965 [ASO16675.1]
GHnc
  AB831_08050 [ANQ56124.1]
  AB831_11310 [ANQ57676.1]
  AB831_02935 [ANQ57591.1]
  BGM07_020835 [ASO16652.1]
  BGM07_017490 [ASO16031.1]
  BGM07_011835 [ASO15006.1]
  AB831_05245 [ANQ55611.1]
  BGM07_014245 [ASO15453.1]
  AB831_12280 [ANQ56895.1]
  BGM07_021840 [ASO16825.1]
GT1
  AB831_14030 [ANQ57224.1]
GT2
  AB831_08375 [ANQ56186.1]
  AB831_14840 [ANQ57382.1]
  AB831_11775 [ANQ56819.1]
  AB831_05380 [ANQ55638.1]
  AB831_11365 [ANQ56738.1]
  AB831_14835 [ANQ57381.1]
  BGM07_021315 [ASO16744.1]
  BGM07_017810 [ASO16088.1]
  BGM07_024505 [ASO17331.1]
  BGM07_020890 [ASO16661.1]
  BGM07_008345 [ASO14385.1]
GT4
  AB831_14575 [ANQ57332.1]
  AB831_08370 [ANQ56185.1]
  AB831_14665 [ANQ57349.1]
  AB831_08345 [ANQ56180.1]
  AB831_08340 [ANQ56179.1]
  AB831_14585 [ANQ57334.1]
  AB831_14670 [ANQ57350.1]
  AB831_08335 [ANQ56178.1]
  BGM07_008350 [ASO14515.1]
  BGM07_007045 [ASO14135.1]
  BGM07_007060 [ASO14137.1]
  BGM07_024320 [ASO17296.1]
GT5
  AB831_10605 [ANQ56601.1]
  BGM07_020115 [ASO16522.1]
GT9
  AB831_14830 [ANQ57380.1]
  AB831_14715 [ANQ57358.1]
  BGM07_024380 (WaaF) [ASO17307.1]
GT19
  AB831_04075 (LpxB) [ANQ55388.1]
  BGM07_013025 [ASO15228.1]
GT25
  AB831_14855 [ANQ57694.1]
GT28
  AB831_13550 (MurG) [ANQ57133.1]
  BGM07_023185 (MurG) [ASO17077.1]
GT30
  AB831_14720 [ANQ57359.1]
GT35
  BGM07_008090 [ASO14335.1]
GT51
  AB831_01630 [ANQ54969.1]
  AB831_03120 [ANQ55209.1]
  BGM07_008075 [ASO14332.1]
GT100
  AB831_14725 [ANQ57360.1]
GT119
  BGM07_023190 [ASO17078.1]
  BGM07_021835 [ASO16824.1]
  BGM07_000060 [ASO12844.1]
GT121
  BGM07_017790 [ASO17630.1]
GTnc
  AB831_08360 [ANQ56183.1]
PL9
  BGM07_000415 [ASO12911.1]
PL22
  BGM07_000425 [ASO12913.1]
PLnc
  AB831_14580 [ANQ57333.1]
CE4+CBM12+CBM12
  AB831_02300 [ANQ55080.1]
  BGM07_011180 [ASO14910.1]
CE9
  AB831_11655 (NagA) [ANQ56795.1]
  BGM07_021190 [ASO16719.1]
CE11
  AB831_13525 (LpxC) [ANQ57128.1]
  BGM07_023160 [ASO17072.1]
AA10+CBM5
  BGM07_000445 [ASO12917.1]
AA10+CBM73
  BGM07_007975 [ASO14313.1]
CBM5+CBM73
  AB831_07575 [ANQ56031.1]
CBM5+CBM73+GH18
  AB831_03920 [ANQ55358.1]
CBM5+GH18+CBM5
  BGM07_004030 [ASO13586.1]
CBM34+GH13
  AB831_05110 [ANQ55585.1]
CBM41+CBM48+GH13
  BGM07_008175 [ASO14352.1]
CBM48+GH13
  BGM07_008080 [ASO14333.1]
  BGM07_008205 (GlgX) [ASO14358.1]
CBM50
  AB831_15690 [ANQ57535.1]
  AB831_02805 [ANQ55158.1]
CBM50+CBM50+CBM50
  AB831_01320 [ANQ54909.1]
CBM69
  BGM07_008190 [ASO14355.1]